Organism: Arabidopsis thaliana Ler
Source: LerCyc enzyme list, placed on PMN pathways by enzyme name (computationally predicted pathway/genome database)

Reaction steps:
1. a 1-phosphatidyl-1D-myo-inositol 4,5-bisphosphate + H2O => a 1,2-diacyl-sn-glycerol + D-myo-inositol (1,4,5)-trisphosphate + H+ (EC 3.1.4.11)
   enzyme: 1-phosphatidylinositol-4,5-bisphosphate phosphodiesterase, encoded by GENE-AXX17_AT4G43870, GENE-AXX17_AT3G50560, GENE-AXX17_AT5G58060, GENE-AXX17_AT2G37170, GENE-AXX17_AT3G41200, GENE-AXX17_AT3G08100, GENE-AXX17_AT5G58080, GENE-AXX17_AT3G41230, GENE-AXX17_AT5G58090, GENE-AXX17_AT1G14220, GENE-AXX17_AT3G50590
2. a phosphatidylcholine + H2O => phosphocholine + a 1,2-diacyl-sn-glycerol + H+ (EC 3.1.4.3)
   enzyme: phosphatidylcholine phosphohydrolase, encoded by GENE-AXX17_AT3G42740, GENE-AXX17_AT3G02900, GENE-AXX17_AT1G06860, GENE-AXX17_AT3G02880, GENE-AXX17_AT3G02890, GENE-AXX17_AT2G22760
3. a phosphatidylcholine + H2O => a 1-lysophosphatidylcholine + a fatty acid + H+ (EC 3.1.1.32)
   enzyme: phospholipase A1, encoded by GENE-AXX17_AT5G18440, GENE-AXX17_AT1G05310, GENE-AXX17_AT3G02670, GENE-AXX17_AT4G23300, GENE-AXX17_AT1G35250, GENE-AXX17_AT2G02110, GENE-AXX17_AT5G48790, GENE-AXX17_AT4G21800, GENE-AXX17_AT1G05830, GENE-AXX17_AT1G30800, GENE-AXX17_AT1G32140, GENE-AXX17_AT2G42390, GENE-AXX17_AT4G19820, GENE-AXX17_AT2G40070, GENE-AXX17_AT2G27910, GENE-AXX17_AT3G45040, GENE-AXX17_AT2G27280, GENE-AXX17_AT1G24540, GENE-AXX17_AT1G45640, GENE-AXX17_AT5G18430, GENE-AXX17_AT2G26650, GENE-AXX17_AT1G10900, GENE-AXX17_AT1G06440, GENE-AXX17_AT1G55110
4. a phosphatidylcholine + H2O => a 2-lysophosphatidylcholine + a fatty acid + H+ (EC 3.1.1.4)
   enzyme: phosphatidylcholine sn-2 acylhydrolase, encoded by GENE-AXX17_AT4G33840, GENE-AXX17_AT4G34190, GENE-AXX17_AT3G46750, GENE-AXX17_AT2G15030, GENE-AXX17_AT3G49490, GENE-AXX17_AT4G42220, GENE-AXX17_AT4G42230, GENE-AXX17_AT2G22420, GENE-AXX17_AT1G35250, GENE-AXX17_AT5G41610, GENE-AXX17_AT2G02110, GENE-AXX17_AT5G48790, GENE-AXX17_AT1G27930, GENE-AXX17_AT2G05720, GENE-AXX17_AT3G45040, GENE-AXX17_AT4G42240, GENE-AXX17_AT4G33850, GENE-AXX17_AT2G36120, GENE-AXX17_AT3G57480, GENE-AXX17_AT4G33400
5. a phosphatidylcholine + H2O => a phosphatidate + choline + H+ (EC 3.1.4.4)
   enzyme: phosphatidylcholine cholineesterase, encoded by GENE-AXX17_AT4G13300, GENE-AXX17_AT4G40920, GENE-AXX17_AT3G17660, GENE-AXX17_AT4G00320, GENE-AXX17_AT4G13310, GENE-AXX17_AT1G46860, GENE-AXX17_AT5G25280, GENE-AXX17_AT3G16510, GENE-AXX17_AT3G05210, GENE-AXX17_AT4G13340, GENE-AXX17_AT2G39330, GENE-AXX17_AT1G49680, GENE-AXX17_AT4G13320, GENE-AXX17_AT3G17650

Genes (71): GENE-AXX17_AT4G43870, GENE-AXX17_AT3G50560, GENE-AXX17_AT5G58060, GENE-AXX17_AT2G37170, GENE-AXX17_AT3G41200, GENE-AXX17_AT3G08100, GENE-AXX17_AT5G58080, GENE-AXX17_AT3G41230, GENE-AXX17_AT5G58090, GENE-AXX17_AT1G14220, GENE-AXX17_AT3G50590, GENE-AXX17_AT3G42740, GENE-AXX17_AT3G02900, GENE-AXX17_AT1G06860, GENE-AXX17_AT3G02880, GENE-AXX17_AT3G02890, GENE-AXX17_AT2G22760, GENE-AXX17_AT5G18440, GENE-AXX17_AT1G05310, GENE-AXX17_AT3G02670, GENE-AXX17_AT4G23300, GENE-AXX17_AT1G35250, GENE-AXX17_AT2G02110, GENE-AXX17_AT5G48790, GENE-AXX17_AT4G21800, GENE-AXX17_AT1G05830, GENE-AXX17_AT1G30800, GENE-AXX17_AT1G32140, GENE-AXX17_AT2G42390, GENE-AXX17_AT4G19820, GENE-AXX17_AT2G40070, GENE-AXX17_AT2G27910, GENE-AXX17_AT3G45040, GENE-AXX17_AT2G27280, GENE-AXX17_AT1G24540, GENE-AXX17_AT1G45640, GENE-AXX17_AT5G18430, GENE-AXX17_AT2G26650, GENE-AXX17_AT1G10900, GENE-AXX17_AT1G06440, GENE-AXX17_AT1G55110, GENE-AXX17_AT4G33840, GENE-AXX17_AT4G34190, GENE-AXX17_AT3G46750, GENE-AXX17_AT2G15030, GENE-AXX17_AT3G49490, GENE-AXX17_AT4G42220, GENE-AXX17_AT4G42230, GENE-AXX17_AT2G22420, GENE-AXX17_AT5G41610, GENE-AXX17_AT1G27930, GENE-AXX17_AT2G05720, GENE-AXX17_AT4G42240, GENE-AXX17_AT4G33850, GENE-AXX17_AT2G36120, GENE-AXX17_AT3G57480, GENE-AXX17_AT4G33400, GENE-AXX17_AT4G13300, GENE-AXX17_AT4G40920, GENE-AXX17_AT3G17660, GENE-AXX17_AT4G00320, GENE-AXX17_AT4G13310, GENE-AXX17_AT1G46860, GENE-AXX17_AT5G25280, GENE-AXX17_AT3G16510, GENE-AXX17_AT3G05210, GENE-AXX17_AT4G13340, GENE-AXX17_AT2G39330, GENE-AXX17_AT1G49680, GENE-AXX17_AT4G13320, GENE-AXX17_AT3G17650

Pathway name: phospholipases

Identifier: LIPASYN-PWY
Synonyms: phospholipase pathway
Pathway class: Fatty Acid and Lipid Degradation; Metabolic Clusters
Evidence in the reference record: computational

Summary (from the reference record of this pathway):
Phospholipases hydrolyze phospholipids, and are ubiquitous in all organisms. In plants, at least four types of phospholipases have been reported including phospholipase A1 (PLA1), phospholipase A2 (PLA2), phospholipase C (PLC), and phospholipase D (PLD). PLAs are directly implicated in the removal of unusual fatty acids from phospholipids for their integration into triacylglycerol. PLAs are also involved in plant signal transduction, such as responding to auxin stimulation of growth, pathogen and elicitor (reviewed in[PMID 15130548]). PLCs hydrolyze phosphotidylinositol 4,5-bisphosphate (PIP2) to inositol 1,4,5-triphosphate and diacylglycerol, and are thus important in secondary messenger pathways[PMID 11377433]. Broad physiological activities have been postulated for PLDs, including plant responses to abscisic acid, ethylene, wounding, pathogen elicitation, seed germination, water loss, and nodulation[PMID 11706190]. PLA1 and PLA2 specifically hydrolyze the sn-1 and sn-2 acyl ester bond of phospholipids, respectively. In addition to PLA, phospholipase B (PLB) sequentially removes both sn-1 and sn-2 acyl groups of phospholipids.
